# Viral life cycle - HIV-1 - Microbacterium azadirachtae
KEGG pathway maza03250
Organism: Microbacterium azadirachtae (Prokaryotes > Bacteria > Actinomycetota > Microbacterium)
The steps and any description are KEGG's general ones. This genome's genes are matched to them by orthology.
Class: Genetic Information Processing > Information processing in viruses

[Genes]
* NFX31_00180: peptidylprolyl isomerase [K03767; EC 5.2.1.8]
